# Tp57577_TGAC_v2_gene13083 targets

Organism: Trifolium pratense
Source: PlantRegMap
Method: promoter scan with the factor's binding motif, no further support

Genes with the motif in their promoter (518):
Tp57577_TGAC_v2_gene1001, Tp57577_TGAC_v2_gene10026, Tp57577_TGAC_v2_gene10076, Tp57577_TGAC_v2_gene10127, Tp57577_TGAC_v2_gene10135, Tp57577_TGAC_v2_gene10211, Tp57577_TGAC_v2_gene1028, Tp57577_TGAC_v2_gene10480, Tp57577_TGAC_v2_gene10503, Tp57577_TGAC_v2_gene10562, Tp57577_TGAC_v2_gene10598, Tp57577_TGAC_v2_gene1064, Tp57577_TGAC_v2_gene10760, Tp57577_TGAC_v2_gene10867, Tp57577_TGAC_v2_gene10891, Tp57577_TGAC_v2_gene10962, Tp57577_TGAC_v2_gene11072, Tp57577_TGAC_v2_gene11152, Tp57577_TGAC_v2_gene11186, Tp57577_TGAC_v2_gene1135, Tp57577_TGAC_v2_gene11352, Tp57577_TGAC_v2_gene11394, Tp57577_TGAC_v2_gene11415, Tp57577_TGAC_v2_gene11539, Tp57577_TGAC_v2_gene11626,
Tp57577_TGAC_v2_gene11801, Tp57577_TGAC_v2_gene11924, Tp57577_TGAC_v2_gene11931, Tp57577_TGAC_v2_gene12, Tp57577_TGAC_v2_gene12060, Tp57577_TGAC_v2_gene12193, Tp57577_TGAC_v2_gene12342, Tp57577_TGAC_v2_gene12524, Tp57577_TGAC_v2_gene12613, Tp57577_TGAC_v2_gene12787, Tp57577_TGAC_v2_gene12820, Tp57577_TGAC_v2_gene1292, Tp57577_TGAC_v2_gene12991, Tp57577_TGAC_v2_gene13022, Tp57577_TGAC_v2_gene13029, Tp57577_TGAC_v2_gene13091, Tp57577_TGAC_v2_gene13111, Tp57577_TGAC_v2_gene13176, Tp57577_TGAC_v2_gene13215, Tp57577_TGAC_v2_gene13343, Tp57577_TGAC_v2_gene13396, Tp57577_TGAC_v2_gene13397, Tp57577_TGAC_v2_gene13439, Tp57577_TGAC_v2_gene1346, Tp57577_TGAC_v2_gene13498,
Tp57577_TGAC_v2_gene13513, Tp57577_TGAC_v2_gene13678, Tp57577_TGAC_v2_gene13715, Tp57577_TGAC_v2_gene13722, Tp57577_TGAC_v2_gene13726, Tp57577_TGAC_v2_gene13763, Tp57577_TGAC_v2_gene13768, Tp57577_TGAC_v2_gene13798, Tp57577_TGAC_v2_gene13839, Tp57577_TGAC_v2_gene13912, Tp57577_TGAC_v2_gene13949, Tp57577_TGAC_v2_gene13998, Tp57577_TGAC_v2_gene14, Tp57577_TGAC_v2_gene14000, Tp57577_TGAC_v2_gene14022, Tp57577_TGAC_v2_gene14028, Tp57577_TGAC_v2_gene14070, Tp57577_TGAC_v2_gene14080, Tp57577_TGAC_v2_gene14130, Tp57577_TGAC_v2_gene14148, Tp57577_TGAC_v2_gene14342, Tp57577_TGAC_v2_gene14528, Tp57577_TGAC_v2_gene14557, Tp57577_TGAC_v2_gene14681, Tp57577_TGAC_v2_gene1469,
Tp57577_TGAC_v2_gene14747, Tp57577_TGAC_v2_gene1487, Tp57577_TGAC_v2_gene14879, Tp57577_TGAC_v2_gene14899, Tp57577_TGAC_v2_gene15079, Tp57577_TGAC_v2_gene15183, Tp57577_TGAC_v2_gene15190, Tp57577_TGAC_v2_gene15215, Tp57577_TGAC_v2_gene15216, Tp57577_TGAC_v2_gene15243, Tp57577_TGAC_v2_gene15468, Tp57577_TGAC_v2_gene15657, Tp57577_TGAC_v2_gene15668, Tp57577_TGAC_v2_gene15763, Tp57577_TGAC_v2_gene15764, Tp57577_TGAC_v2_gene15775, Tp57577_TGAC_v2_gene15777, Tp57577_TGAC_v2_gene15778, Tp57577_TGAC_v2_gene15833, Tp57577_TGAC_v2_gene16105, Tp57577_TGAC_v2_gene16121, Tp57577_TGAC_v2_gene16156, Tp57577_TGAC_v2_gene16317, Tp57577_TGAC_v2_gene16364, Tp57577_TGAC_v2_gene16507,
Tp57577_TGAC_v2_gene16575, Tp57577_TGAC_v2_gene16684, Tp57577_TGAC_v2_gene16750, Tp57577_TGAC_v2_gene16877, Tp57577_TGAC_v2_gene16971, Tp57577_TGAC_v2_gene17176, Tp57577_TGAC_v2_gene17213, Tp57577_TGAC_v2_gene17306, Tp57577_TGAC_v2_gene17415, Tp57577_TGAC_v2_gene17569, Tp57577_TGAC_v2_gene17594, Tp57577_TGAC_v2_gene17649, Tp57577_TGAC_v2_gene17690, Tp57577_TGAC_v2_gene17722, Tp57577_TGAC_v2_gene17745, Tp57577_TGAC_v2_gene17756, Tp57577_TGAC_v2_gene17948, Tp57577_TGAC_v2_gene17957, Tp57577_TGAC_v2_gene18042, Tp57577_TGAC_v2_gene18183, Tp57577_TGAC_v2_gene18252, Tp57577_TGAC_v2_gene18306, Tp57577_TGAC_v2_gene18470, Tp57577_TGAC_v2_gene18510, Tp57577_TGAC_v2_gene18673,
Tp57577_TGAC_v2_gene18690, Tp57577_TGAC_v2_gene18798, Tp57577_TGAC_v2_gene18822, Tp57577_TGAC_v2_gene19090, Tp57577_TGAC_v2_gene19118, Tp57577_TGAC_v2_gene19219, Tp57577_TGAC_v2_gene19226, Tp57577_TGAC_v2_gene19548, Tp57577_TGAC_v2_gene19758, Tp57577_TGAC_v2_gene19845, Tp57577_TGAC_v2_gene19858, Tp57577_TGAC_v2_gene19958, Tp57577_TGAC_v2_gene19965, Tp57577_TGAC_v2_gene19996, Tp57577_TGAC_v2_gene20155, Tp57577_TGAC_v2_gene2016, Tp57577_TGAC_v2_gene20213, Tp57577_TGAC_v2_gene20427, Tp57577_TGAC_v2_gene20468, Tp57577_TGAC_v2_gene20492, Tp57577_TGAC_v2_gene20505, Tp57577_TGAC_v2_gene20688, Tp57577_TGAC_v2_gene20744, Tp57577_TGAC_v2_gene20748, Tp57577_TGAC_v2_gene20859,
Tp57577_TGAC_v2_gene20890, Tp57577_TGAC_v2_gene21096, Tp57577_TGAC_v2_gene21110, Tp57577_TGAC_v2_gene21223, Tp57577_TGAC_v2_gene21265, Tp57577_TGAC_v2_gene21381, Tp57577_TGAC_v2_gene21410, Tp57577_TGAC_v2_gene21438, Tp57577_TGAC_v2_gene21441, Tp57577_TGAC_v2_gene21520, Tp57577_TGAC_v2_gene21559, Tp57577_TGAC_v2_gene21682, Tp57577_TGAC_v2_gene21717, Tp57577_TGAC_v2_gene21853, Tp57577_TGAC_v2_gene21957, Tp57577_TGAC_v2_gene21984, Tp57577_TGAC_v2_gene22040, Tp57577_TGAC_v2_gene22083, Tp57577_TGAC_v2_gene22084, Tp57577_TGAC_v2_gene22387, Tp57577_TGAC_v2_gene22388, Tp57577_TGAC_v2_gene22400, Tp57577_TGAC_v2_gene22417, Tp57577_TGAC_v2_gene22505, Tp57577_TGAC_v2_gene22578,
Tp57577_TGAC_v2_gene22705, Tp57577_TGAC_v2_gene2274, Tp57577_TGAC_v2_gene22840, Tp57577_TGAC_v2_gene2296, Tp57577_TGAC_v2_gene22988, Tp57577_TGAC_v2_gene22991, Tp57577_TGAC_v2_gene22992, Tp57577_TGAC_v2_gene22994, Tp57577_TGAC_v2_gene23257, Tp57577_TGAC_v2_gene23342, Tp57577_TGAC_v2_gene23450, Tp57577_TGAC_v2_gene23463, Tp57577_TGAC_v2_gene2355, Tp57577_TGAC_v2_gene23553, Tp57577_TGAC_v2_gene23647, Tp57577_TGAC_v2_gene23682, Tp57577_TGAC_v2_gene23828, Tp57577_TGAC_v2_gene23852, Tp57577_TGAC_v2_gene23867, Tp57577_TGAC_v2_gene23879, Tp57577_TGAC_v2_gene23896, Tp57577_TGAC_v2_gene24013, Tp57577_TGAC_v2_gene24014, Tp57577_TGAC_v2_gene2402, Tp57577_TGAC_v2_gene24449,
Tp57577_TGAC_v2_gene24501, Tp57577_TGAC_v2_gene24583, Tp57577_TGAC_v2_gene24614, Tp57577_TGAC_v2_gene2474, Tp57577_TGAC_v2_gene24810, Tp57577_TGAC_v2_gene24949, Tp57577_TGAC_v2_gene24956, Tp57577_TGAC_v2_gene24985, Tp57577_TGAC_v2_gene25075, Tp57577_TGAC_v2_gene252, Tp57577_TGAC_v2_gene25238, Tp57577_TGAC_v2_gene25240, Tp57577_TGAC_v2_gene25304, Tp57577_TGAC_v2_gene25378, Tp57577_TGAC_v2_gene25416, Tp57577_TGAC_v2_gene25432, Tp57577_TGAC_v2_gene25654, Tp57577_TGAC_v2_gene25709, Tp57577_TGAC_v2_gene25868, Tp57577_TGAC_v2_gene26047, Tp57577_TGAC_v2_gene26068, Tp57577_TGAC_v2_gene2607, Tp57577_TGAC_v2_gene26142, Tp57577_TGAC_v2_gene26331, Tp57577_TGAC_v2_gene26422,
Tp57577_TGAC_v2_gene26580, Tp57577_TGAC_v2_gene26600, Tp57577_TGAC_v2_gene26634, Tp57577_TGAC_v2_gene26643, Tp57577_TGAC_v2_gene26650, Tp57577_TGAC_v2_gene26667, Tp57577_TGAC_v2_gene26797, Tp57577_TGAC_v2_gene26827, Tp57577_TGAC_v2_gene26904, Tp57577_TGAC_v2_gene27195, Tp57577_TGAC_v2_gene27222, Tp57577_TGAC_v2_gene27241, Tp57577_TGAC_v2_gene27277, Tp57577_TGAC_v2_gene27312, Tp57577_TGAC_v2_gene2733, Tp57577_TGAC_v2_gene27403, Tp57577_TGAC_v2_gene27417, Tp57577_TGAC_v2_gene27503, Tp57577_TGAC_v2_gene27697, Tp57577_TGAC_v2_gene2773, Tp57577_TGAC_v2_gene2778, Tp57577_TGAC_v2_gene2789, Tp57577_TGAC_v2_gene27961, Tp57577_TGAC_v2_gene28085, Tp57577_TGAC_v2_gene28105,
Tp57577_TGAC_v2_gene28304, Tp57577_TGAC_v2_gene28311, Tp57577_TGAC_v2_gene28376, Tp57577_TGAC_v2_gene2844, Tp57577_TGAC_v2_gene28543, Tp57577_TGAC_v2_gene2867, Tp57577_TGAC_v2_gene28731, Tp57577_TGAC_v2_gene28774, Tp57577_TGAC_v2_gene2878, Tp57577_TGAC_v2_gene28818, Tp57577_TGAC_v2_gene28866, Tp57577_TGAC_v2_gene29124, Tp57577_TGAC_v2_gene29143, Tp57577_TGAC_v2_gene292, Tp57577_TGAC_v2_gene29354, Tp57577_TGAC_v2_gene29366, Tp57577_TGAC_v2_gene29443, Tp57577_TGAC_v2_gene2962, Tp57577_TGAC_v2_gene29624, Tp57577_TGAC_v2_gene29640, Tp57577_TGAC_v2_gene29691, Tp57577_TGAC_v2_gene29694, Tp57577_TGAC_v2_gene29726, Tp57577_TGAC_v2_gene29745, Tp57577_TGAC_v2_gene29828,
Tp57577_TGAC_v2_gene29940, Tp57577_TGAC_v2_gene30012, Tp57577_TGAC_v2_gene30035, Tp57577_TGAC_v2_gene30065, Tp57577_TGAC_v2_gene3017, Tp57577_TGAC_v2_gene30202, Tp57577_TGAC_v2_gene30215, Tp57577_TGAC_v2_gene30350, Tp57577_TGAC_v2_gene30363, Tp57577_TGAC_v2_gene30383, Tp57577_TGAC_v2_gene30422, Tp57577_TGAC_v2_gene30506, Tp57577_TGAC_v2_gene3056, Tp57577_TGAC_v2_gene30560, Tp57577_TGAC_v2_gene30586, Tp57577_TGAC_v2_gene3065, Tp57577_TGAC_v2_gene30673, Tp57577_TGAC_v2_gene30755, Tp57577_TGAC_v2_gene30775, Tp57577_TGAC_v2_gene30796, Tp57577_TGAC_v2_gene30805, Tp57577_TGAC_v2_gene30840, Tp57577_TGAC_v2_gene30978, Tp57577_TGAC_v2_gene31000, Tp57577_TGAC_v2_gene31101,
Tp57577_TGAC_v2_gene3112, Tp57577_TGAC_v2_gene31243, Tp57577_TGAC_v2_gene31368, Tp57577_TGAC_v2_gene31392, Tp57577_TGAC_v2_gene3150, Tp57577_TGAC_v2_gene31504, Tp57577_TGAC_v2_gene31892, Tp57577_TGAC_v2_gene3198, Tp57577_TGAC_v2_gene32102, Tp57577_TGAC_v2_gene32189, Tp57577_TGAC_v2_gene32348, Tp57577_TGAC_v2_gene32407, Tp57577_TGAC_v2_gene32416, Tp57577_TGAC_v2_gene32507, Tp57577_TGAC_v2_gene3252, Tp57577_TGAC_v2_gene32537, Tp57577_TGAC_v2_gene32626, Tp57577_TGAC_v2_gene32655, Tp57577_TGAC_v2_gene32682, Tp57577_TGAC_v2_gene3271, Tp57577_TGAC_v2_gene32787, Tp57577_TGAC_v2_gene32925, Tp57577_TGAC_v2_gene33077, Tp57577_TGAC_v2_gene33214, Tp57577_TGAC_v2_gene33242,
Tp57577_TGAC_v2_gene33351, Tp57577_TGAC_v2_gene3337, Tp57577_TGAC_v2_gene33549, Tp57577_TGAC_v2_gene3356, Tp57577_TGAC_v2_gene33564, Tp57577_TGAC_v2_gene33608, Tp57577_TGAC_v2_gene33897, Tp57577_TGAC_v2_gene33922, Tp57577_TGAC_v2_gene34012, Tp57577_TGAC_v2_gene34019, Tp57577_TGAC_v2_gene34096, Tp57577_TGAC_v2_gene34122, Tp57577_TGAC_v2_gene34189, Tp57577_TGAC_v2_gene34312, Tp57577_TGAC_v2_gene34400, Tp57577_TGAC_v2_gene34413, Tp57577_TGAC_v2_gene34563, Tp57577_TGAC_v2_gene34829, Tp57577_TGAC_v2_gene34881, Tp57577_TGAC_v2_gene35168, Tp57577_TGAC_v2_gene35314, Tp57577_TGAC_v2_gene35370, Tp57577_TGAC_v2_gene35391, Tp57577_TGAC_v2_gene35406, Tp57577_TGAC_v2_gene35489,
Tp57577_TGAC_v2_gene35697, Tp57577_TGAC_v2_gene35784, Tp57577_TGAC_v2_gene35928, Tp57577_TGAC_v2_gene3600, Tp57577_TGAC_v2_gene36073, Tp57577_TGAC_v2_gene36087, Tp57577_TGAC_v2_gene36103, Tp57577_TGAC_v2_gene36371, Tp57577_TGAC_v2_gene36379, Tp57577_TGAC_v2_gene36417, Tp57577_TGAC_v2_gene36613, Tp57577_TGAC_v2_gene36621, Tp57577_TGAC_v2_gene36647, Tp57577_TGAC_v2_gene3683, Tp57577_TGAC_v2_gene36843, Tp57577_TGAC_v2_gene36960, Tp57577_TGAC_v2_gene37020, Tp57577_TGAC_v2_gene3707, Tp57577_TGAC_v2_gene37084, Tp57577_TGAC_v2_gene37322, Tp57577_TGAC_v2_gene37368, Tp57577_TGAC_v2_gene37428, Tp57577_TGAC_v2_gene37452, Tp57577_TGAC_v2_gene37552, Tp57577_TGAC_v2_gene37602,
Tp57577_TGAC_v2_gene37661, Tp57577_TGAC_v2_gene37679, Tp57577_TGAC_v2_gene37775, Tp57577_TGAC_v2_gene37782, Tp57577_TGAC_v2_gene37965, Tp57577_TGAC_v2_gene37992, Tp57577_TGAC_v2_gene37998, Tp57577_TGAC_v2_gene38016, Tp57577_TGAC_v2_gene38102, Tp57577_TGAC_v2_gene38187, Tp57577_TGAC_v2_gene382, Tp57577_TGAC_v2_gene38239, Tp57577_TGAC_v2_gene38373, Tp57577_TGAC_v2_gene38488, Tp57577_TGAC_v2_gene38500, Tp57577_TGAC_v2_gene38503, Tp57577_TGAC_v2_gene38554, Tp57577_TGAC_v2_gene38580, Tp57577_TGAC_v2_gene38691, Tp57577_TGAC_v2_gene38760, Tp57577_TGAC_v2_gene38792, Tp57577_TGAC_v2_gene39034, Tp57577_TGAC_v2_gene39252, Tp57577_TGAC_v2_gene39253, Tp57577_TGAC_v2_gene39396,
Tp57577_TGAC_v2_gene39413, Tp57577_TGAC_v2_gene39419, Tp57577_TGAC_v2_gene39474, Tp57577_TGAC_v2_gene39539, Tp57577_TGAC_v2_gene39580, Tp57577_TGAC_v2_gene39663, Tp57577_TGAC_v2_gene3982, Tp57577_TGAC_v2_gene39825, Tp57577_TGAC_v2_gene399, Tp57577_TGAC_v2_gene40094, Tp57577_TGAC_v2_gene40096, Tp57577_TGAC_v2_gene4014, Tp57577_TGAC_v2_gene40167, Tp57577_TGAC_v2_gene40188, Tp57577_TGAC_v2_gene40197, Tp57577_TGAC_v2_gene40332, Tp57577_TGAC_v2_gene40350, Tp57577_TGAC_v2_gene40393, Tp57577_TGAC_v2_gene40409, Tp57577_TGAC_v2_gene40418, Tp57577_TGAC_v2_gene40459, Tp57577_TGAC_v2_gene40481, Tp57577_TGAC_v2_gene40572, Tp57577_TGAC_v2_gene40698, Tp57577_TGAC_v2_gene40714,
Tp57577_TGAC_v2_gene411, Tp57577_TGAC_v2_gene4120, Tp57577_TGAC_v2_gene4268, Tp57577_TGAC_v2_gene4427, Tp57577_TGAC_v2_gene4570, Tp57577_TGAC_v2_gene4600, Tp57577_TGAC_v2_gene4700, Tp57577_TGAC_v2_gene4822, Tp57577_TGAC_v2_gene4969, Tp57577_TGAC_v2_gene5006, Tp57577_TGAC_v2_gene5083, Tp57577_TGAC_v2_gene5143, Tp57577_TGAC_v2_gene5434, Tp57577_TGAC_v2_gene5473, Tp57577_TGAC_v2_gene5492, Tp57577_TGAC_v2_gene5516, Tp57577_TGAC_v2_gene5556, Tp57577_TGAC_v2_gene5574, Tp57577_TGAC_v2_gene5598, Tp57577_TGAC_v2_gene5727, Tp57577_TGAC_v2_gene5743, Tp57577_TGAC_v2_gene5752, Tp57577_TGAC_v2_gene5775, Tp57577_TGAC_v2_gene5842, Tp57577_TGAC_v2_gene585,
Tp57577_TGAC_v2_gene5872, Tp57577_TGAC_v2_gene5874, Tp57577_TGAC_v2_gene59, Tp57577_TGAC_v2_gene5974, Tp57577_TGAC_v2_gene5980, Tp57577_TGAC_v2_gene5984, Tp57577_TGAC_v2_gene5994, Tp57577_TGAC_v2_gene6039, Tp57577_TGAC_v2_gene6149, Tp57577_TGAC_v2_gene6199, Tp57577_TGAC_v2_gene6225, Tp57577_TGAC_v2_gene6241, Tp57577_TGAC_v2_gene6296, Tp57577_TGAC_v2_gene6308, Tp57577_TGAC_v2_gene6448, Tp57577_TGAC_v2_gene6457, Tp57577_TGAC_v2_gene6495, Tp57577_TGAC_v2_gene6544, Tp57577_TGAC_v2_gene663, Tp57577_TGAC_v2_gene6701, Tp57577_TGAC_v2_gene6881, Tp57577_TGAC_v2_gene6927, Tp57577_TGAC_v2_gene6930, Tp57577_TGAC_v2_gene7019, Tp57577_TGAC_v2_gene7070,
Tp57577_TGAC_v2_gene7429, Tp57577_TGAC_v2_gene7442, Tp57577_TGAC_v2_gene7628, Tp57577_TGAC_v2_gene7728, Tp57577_TGAC_v2_gene7732, Tp57577_TGAC_v2_gene7878, Tp57577_TGAC_v2_gene7950, Tp57577_TGAC_v2_gene7960, Tp57577_TGAC_v2_gene7977, Tp57577_TGAC_v2_gene7978, Tp57577_TGAC_v2_gene8087, Tp57577_TGAC_v2_gene8246, Tp57577_TGAC_v2_gene8255, Tp57577_TGAC_v2_gene8282, Tp57577_TGAC_v2_gene830, Tp57577_TGAC_v2_gene8533, Tp57577_TGAC_v2_gene8670, Tp57577_TGAC_v2_gene874, Tp57577_TGAC_v2_gene8763, Tp57577_TGAC_v2_gene8818, Tp57577_TGAC_v2_gene8843, Tp57577_TGAC_v2_gene8868, Tp57577_TGAC_v2_gene8939, Tp57577_TGAC_v2_gene8974, Tp57577_TGAC_v2_gene8975,
Tp57577_TGAC_v2_gene9128, Tp57577_TGAC_v2_gene9129, Tp57577_TGAC_v2_gene9285, Tp57577_TGAC_v2_gene9317, Tp57577_TGAC_v2_gene9335, Tp57577_TGAC_v2_gene9365, Tp57577_TGAC_v2_gene9381, Tp57577_TGAC_v2_gene9382, Tp57577_TGAC_v2_gene9401, Tp57577_TGAC_v2_gene9514, Tp57577_TGAC_v2_gene9574, Tp57577_TGAC_v2_gene9618, Tp57577_TGAC_v2_gene9656, Tp57577_TGAC_v2_gene9800, Tp57577_TGAC_v2_gene9821, Tp57577_TGAC_v2_gene984, Tp57577_TGAC_v2_gene9861, Tp57577_TGAC_v2_gene9973
